Selenocysteinyl-tRNA(Sec) biosynthesis in Thiorhodococcus minor

Class: Aminoacyl-tRNA biosynthesis. Proteins placed by automatic annotation (unreviewed entries).

Sub-pathway: L-seryl-tRNA(Sec) from L-serine and tRNA(Sec)
Step 1 of 1: serine--tRNA ligase (EC 6.1.1.11). Genes: serS (G3446_10835, A0A6M0JYX7)
  tRNA(Ser) + L-serine + ATP = L-seryl-tRNA(Ser) + AMP + diphosphate + H(+) [RHEA:12292]
  tRNA(Sec) + L-serine + ATP = L-seryl-tRNA(Sec) + AMP + diphosphate + H(+) [RHEA:42580]
